Clusters of the STRING functional association network
Organism: Xenorhabdus nematophila ATCC 19061
Each line gives the genes, then the name.

XNC1_4533, XNC1_RS19135, XNC1_RS19140, XNC1_4536, XNC1_4537 -> Mixed, incl. Nucleotidyl transferase AbiEii toxin, Type IV TA system, and Helix-turn-helix domain
rsmC, rimI, XNC1_RS15245, XNC1_RS16055, XNC1_3816 -> Mixed, incl. Peptidyl-alanine modification, and Protein of unknown function DUF6088
XNC1_RS15085, XNC1_3591, XNC1_RS15095, XNC1_RS15100, XNC1_RS15105, XNC1_RS15110 -> Mixed, incl. YubB, ferredoxin-like domain, and CbtA_toxin of type IV toxin-antitoxin system
XNC1_RS23415, XNC1_RS00560, XNC1_RS00575, XNC1_0255, XNC1_RS01110, XNC1_0257, XNC1_RS01115, XNC1_RS01120, XNC1_RS03060, XNC1_RS03520, XNC1_RS03525, XNC1_RS03530, XNC1_0834, XNC1_RS03535, XNC1_0836, XNC1_RS07025, XNC1_RS07585, XNC1_RS22765, XNC1_RS07590, XNC1_1772, XNC1_1773, XNC1_1774, XNC1_RS07610, XNC1_RS07615, XNC1_RS07720, XNC1_RS07745, XNC1_RS07940, XNC1_RS07945, XNC1_1862, XNC1_RS08095, XNC1_RS08100, XNC1_RS09345, XNC1_RS10660, XNC1_RS10875, XNC1_2745, XNC1_2746, XNC1_RS11480, XNC1_2929, XNC1_RS12260, XNC1_RS13095, XNC1_RS13980, XNC1_RS15265, XNC1_RS15270, XNC1_RS15275, XNC1_3633, XNC1_RS23685, XNC1_RS18040, XNC1_4265, XNC1_RS18570, XNC1_RS18585, XNC1_RS19270, XNC1_4569, XNC1_RS19315, XNC1_RS23135, XNC1_RS19320, XNC1_4585 -> Mixed, incl. Transposase sub-family, and Transposase, IS111A/IS1328/IS1533, N-terminal
XNC1_RS00575, XNC1_0255, XNC1_RS01110, XNC1_0257, XNC1_RS01115, XNC1_RS01120, XNC1_RS03530, XNC1_0834, XNC1_RS07025, XNC1_RS07585, XNC1_RS22765, XNC1_RS07590, XNC1_1772, XNC1_1773, XNC1_1774, XNC1_RS07610, XNC1_RS07615, XNC1_RS07720, XNC1_RS07745, XNC1_RS07940, XNC1_RS07945, XNC1_1862, XNC1_RS09345, XNC1_RS10660, XNC1_RS10875, XNC1_2745, XNC1_2746, XNC1_RS11480, XNC1_2929, XNC1_RS12260, XNC1_RS13095, XNC1_RS23685, XNC1_RS18040, XNC1_4265, XNC1_RS18570, XNC1_RS18585, XNC1_RS19270, XNC1_4569, XNC1_RS19315, XNC1_RS23135, XNC1_RS19320, XNC1_4585 -> Mixed, incl. Transposase sub-family, and Transposase, IS111A/IS1328/IS1533, N-terminal
XNC1_RS00575, XNC1_0257, XNC1_RS01115, XNC1_RS03530, XNC1_0834, XNC1_RS07025, XNC1_RS07585, XNC1_RS22765, XNC1_RS07590, XNC1_1772, XNC1_1773, XNC1_1774, XNC1_RS07610, XNC1_RS07615, XNC1_RS07720, XNC1_RS07745, XNC1_RS07940, XNC1_RS07945, XNC1_1862, XNC1_RS09345, XNC1_RS10660, XNC1_RS10875, XNC1_2929, XNC1_RS12260, XNC1_RS13095, XNC1_RS23685, XNC1_RS18040, XNC1_4265, XNC1_RS18570, XNC1_RS18585, XNC1_RS19270, XNC1_4569, XNC1_RS19315, XNC1_RS23135, XNC1_RS19320, XNC1_4585 -> Mixed, incl. Transposase sub-family, and Transposase, IS111A/IS1328/IS1533, N-terminal
XNC1_RS00575, XNC1_0257, XNC1_RS01115, XNC1_RS03530, XNC1_0834, XNC1_RS07025, XNC1_RS07585, XNC1_RS22765, XNC1_RS07590, XNC1_1772, XNC1_1773, XNC1_1774, XNC1_RS07610, XNC1_RS07615, XNC1_RS07720, XNC1_RS07745, XNC1_RS09345, XNC1_RS10660, XNC1_RS10875, XNC1_RS13095, XNC1_RS23685, XNC1_RS18040, XNC1_4265, XNC1_RS18570, XNC1_RS18585, XNC1_RS19270, XNC1_4569, XNC1_RS19315, XNC1_RS23135, XNC1_RS19320, XNC1_4585 -> Mixed, incl. Transposase sub-family, and Transposase, IS111A/IS1328/IS1533, N-terminal
XNC1_RS00575, XNC1_0257, XNC1_RS01115, XNC1_RS03530, XNC1_0834, XNC1_RS07025, XNC1_RS07720, XNC1_RS07745, XNC1_RS09345, XNC1_RS10660, XNC1_RS10875, XNC1_RS13095, XNC1_RS23685, XNC1_RS18040, XNC1_4265, XNC1_RS18570, XNC1_RS18585, XNC1_RS19270, XNC1_4569, XNC1_RS19315, XNC1_RS23135, XNC1_RS19320, XNC1_4585 -> Mixed, incl. Transposase sub-family, and Transposase, IS111A/IS1328/IS1533, N-terminal
XNC1_RS00575, XNC1_0257, XNC1_RS01115, XNC1_RS03530, XNC1_0834, XNC1_RS07720, XNC1_RS07745, XNC1_RS09345, XNC1_RS10660, XNC1_RS10875, XNC1_RS13095, XNC1_RS23685, XNC1_RS18040, XNC1_4265, XNC1_RS18570, XNC1_RS18585, XNC1_RS19270, XNC1_4569 -> Transposase sub-family, and Transposase, IS111A/IS1328/IS1533, N-terminal
XNC1_RS00575, XNC1_0257, XNC1_RS01115, XNC1_RS03530, XNC1_0834, XNC1_RS09345, XNC1_RS10875, XNC1_RS13095, XNC1_RS23685, XNC1_RS18040, XNC1_4265, XNC1_RS19270, XNC1_4569 -> Transposase sub-family, and Transposase, IS111A/IS1328/IS1533, N-terminal
XNC1_RS00575, XNC1_0257, XNC1_RS01115, XNC1_RS03530, XNC1_0834, XNC1_RS09345, XNC1_RS10875, XNC1_RS23685 -> Transposase sub-family, and DEDD transposase family
XNC1_RS07590, XNC1_1772, XNC1_1773, XNC1_1774, XNC1_RS07610, XNC1_RS07615 -> Mixed, incl. Resolvase, N terminal domain, and Transposase, Synechocystis PCC 6803
cmk, rluB, rsuA, bcr, der -> Pseudouridine synthase, RsuA/RluB/E/F, and Drug resistance transporter Bcr/CmlA subfamily
XNC1_RS23415, XNC1_RS00560, XNC1_RS03060, XNC1_RS03520, XNC1_RS08095, XNC1_RS08100, XNC1_RS13980, XNC1_RS15265, XNC1_RS15270, XNC1_RS15275, XNC1_3633 -> DEDD transposase family, and Proteolysis
XNC1_RS03060, XNC1_RS03520, XNC1_RS13980, XNC1_RS15265, XNC1_RS15270 -> DEDD transposase family, and Proteolysis
XNC1_RS00435, XNC1_RS24805, XNC1_RS03045, XNC1_0713, XNC1_RS03055, XNC1_0717, XNC1_RS08445, XNC1_2281, XNC1_2282, XNC1_RS21380, XNC1_2284, XNC1_2862, XNC1_RS11990, XNC1_RS23515, XNC1_RS24985, XNC1_RS14540, XNC1_RS24310, XNC1_RS14545, XNC1_RS14550, XNC1_RS14555, XNC1_RS18055, XNC1_RS18565 -> Mixed, incl. Transposase DDE domain, and Immunity protein 43
XNC1_RS00435, XNC1_RS03055, XNC1_RS08445, XNC1_2281, XNC1_2282, XNC1_RS21380, XNC1_2284, XNC1_2862, XNC1_RS11990, XNC1_RS18055, XNC1_RS18565 -> Mixed, incl. Transposase DDE domain, and Protein of unknown function DUF6088
XNC1_RS03055, XNC1_2281, XNC1_2282, XNC1_RS21380, XNC1_2284 -> Mixed, incl. DDE transposase sub-family
XNC1_RS23515, XNC1_RS24985, XNC1_RS14540, XNC1_RS24310, XNC1_RS14545, XNC1_RS14550, XNC1_RS14555 -> Mixed, incl. Immunity protein 43, and Knr4/Smi1-like domain superfamily
XNC1_RS12060, XNC1_RS12065, XNC1_RS12070, XNC1_RS12075, XNC1_2886 -> Mixed, incl. Infection with Mycobacterium tuberculosis
XNC1_2328, XNC1_2329, XNC1_RS24905, XNC1_RS14735, XNC1_4354 -> Transposase, mutator type
XNC1_RS14295, XNC1_RS14300, XNC1_3405, XNC1_RS14310, XNC1_RS14315 -> Mixed, incl. Integrase
XNC1_RS04505, XNC1_1069, mutT, ybfF, sanA, yeeZ, ycbY, uup, pqiA, pqiB, pqiC -> Mostly uncharacterized, incl. Mce/MlaD, and NUDIX domain
ycbY, uup, pqiA, pqiB, pqiC -> Mixed, incl. Mce/MlaD, and THUMP domain
XNC1_0866, XNC1_RS03635, XNC1_RS23600, XNC1_0869, XNC1_0870, XNC1_RS03645, XNC1_0873 -> Mixed, incl. Aspartic peptidase domain superfamily, and DDE transposase sub-family
XNC1_RS14690, XNC1_RS14695, XNC1_RS14700, XNC1_RS14705, XNC1_RS14710 -> Antirestriction protein, and YubB, ferredoxin-like domain
XNC1_RS14330, XNC1_RS14335, XNC1_RS14340, XNC1_RS14345, XNC1_RS14350 -> Mixed, incl. DNA methylase, and AAA domain
asd, asnA, metL, argE, argC, argB, argG, argH, dapF, purA, argR, argI, XNC1_0591, XNC1_RS02650, thrA, thrB, thrC, XNC1_RS03075, pheA, XNC1_RS05575, hisI, hisF, hisA, hisH, hisB, hisC, hisD, hisG, ansB, aspC, XNC1_RS09085, purA-2, hisA-2, XNC1_RS09575, ansA, yhhY, dapA, lysA, aspA, dapB, tyrB, lysC, dapD, argA, cuyB, argD -> Amino-acid biosynthesis, and Alanine, aspartate and glutamate metabolism
asd, metL, argE, argC, argB, argG, argH, dapF, argR, argI, XNC1_0591, XNC1_RS02650, thrA, thrB, thrC, XNC1_RS03075, hisI, hisF, hisA, hisH, hisB, hisC, hisD, hisG, hisA-2, XNC1_RS09575, dapA, lysA, dapB, lysC, dapD, argA, argD -> Amino-acid biosynthesis
asd, metL, argE, argC, argB, argG, argH, dapF, argR, argI, thrA, thrB, thrC, XNC1_RS09575, dapA, lysA, dapB, lysC, dapD, argA, argD -> Lysine biosynthesis, and Arginine biosynthetic process
asd, metL, dapF, thrA, thrB, thrC, XNC1_RS09575, dapA, lysA, dapB, lysC, dapD -> Lysine biosynthetic process, and Threonine biosynthetic process
asd, metL, thrA, thrB, thrC, lysC -> Threonine biosynthetic process
argC, argB, argG, argH, argA -> Arginine biosynthesis
XNC1_0591, XNC1_RS02650, XNC1_RS03075, hisI, hisF, hisA, hisH, hisB, hisC, hisD, hisG, hisA-2 -> Histidine biosynthetic process
hisI, hisF, hisA, hisH, hisB, hisD, hisG -> Histidine biosynthesis
asnA, purA, pheA, XNC1_RS05575, ansB, aspC, XNC1_RS09085, purA-2, ansA, yhhY, aspA, tyrB, cuyB -> Alanine, aspartate and glutamate metabolism, and Novobiocin biosynthesis
purA, ansB, purA-2, ansA, aspA, cuyB -> Asparaginase activity, and Adenylosuccinate synthetase
pheA, XNC1_RS05575, aspC, XNC1_RS09085, tyrB -> Novobiocin biosynthesis
aroB, aroK, aroE, aroQ, aroL, tyrA, aroA, pabB, trpE, trpG, trpD, trpC, trpB, trpA, pabC, menF, aroC, aroA-2, pabA -> Aromatic amino acid biosynthesis, and Anthranilate synthase/para-aminobenzoate synthase like domain
aroB, aroK, aroE, aroQ, aroL, tyrA, aroA, menF, aroC, aroA-2 -> Chorismate biosynthetic process
